Bostr.2902s0318 targets
Boechera stricta, PlantRegMap

Method: promoter motif matches that lie in conserved elements or pass the FunTFBS conservation filter

Targets with a functional binding site (FunTFBS) (375):
Bostr.28625s0290, Bostr.7867s1250, Bostr.7305s0086, Bostr.19046s0087, Bostr.12659s0369, Bostr.18473s0037, Bostr.20129s0505, Bostr.18473s0135, Bostr.20129s0370, Bostr.15697s0351, Bostr.7867s1608, Bostr.28625s0140, Bostr.0568s0045, Bostr.27895s0018, Bostr.3359s0120, Bostr.0568s0281, Bostr.28625s0208, Bostr.7305s0027, Bostr.27895s0125, Bostr.19424s0661, Bostr.7128s0625, Bostr.18473s0221, Bostr.18473s0294, Bostr.15774s0263, Bostr.27895s0147,
Bostr.11793s0007, Bostr.7867s0708, Bostr.5022s0083, Bostr.3288s0121, Bostr.15774s0059, Bostr.25463s0405, Bostr.7867s1081, Bostr.13129s0431, Bostr.25542s0097, Bostr.7305s0035, Bostr.18351s0267, Bostr.7867s0369, Bostr.19046s0006, Bostr.28625s0132, Bostr.7867s0368, Bostr.7200s0104, Bostr.2618s0066, Bostr.25463s0248, Bostr.0124s0025, Bostr.29827s0288, Bostr.20129s0359, Bostr.20903s0065, Bostr.2902s0116, Bostr.23794s0806, Bostr.2128s0044,
Bostr.30275s0480, Bostr.7867s1325, Bostr.26833s0102, Bostr.0124s0121, Bostr.26959s0094, Bostr.0597s0062, Bostr.19424s0225, Bostr.24513s0009, Bostr.10689s0017, Bostr.7128s0662, Bostr.13158s0178, Bostr.7200s0126, Bostr.0568s0348, Bostr.0597s0148, Bostr.19424s0769, Bostr.0568s0101, Bostr.7867s0233, Bostr.26675s0400, Bostr.26959s0110, Bostr.24513s0045, Bostr.6251s0057, Bostr.29044s0021, Bostr.10273s0225, Bostr.19424s0362, Bostr.7867s0988,
Bostr.25993s0257, Bostr.3288s0089, Bostr.22252s0286, Bostr.7903s0104, Bostr.5022s0052, Bostr.13671s0478, Bostr.0597s0074, Bostr.3640s0008, Bostr.23794s0644, Bostr.19424s0914, Bostr.20903s0188, Bostr.19424s0346, Bostr.10273s0460, Bostr.3640s0159, Bostr.16335s0084, Bostr.26833s0938, Bostr.3279s0027, Bostr.23794s0360, Bostr.0568s0215, Bostr.10199s0021, Bostr.4825s0023, Bostr.26959s0065, Bostr.15774s0167, Bostr.25542s0153, Bostr.2983s0134,
Bostr.10273s0224, Bostr.13129s0151, Bostr.13208s0037, Bostr.2021s0015, Bostr.26527s0376, Bostr.0556s0397, Bostr.19424s1088, Bostr.7128s0320, Bostr.0556s0402, Bostr.23794s0087, Bostr.2021s0092, Bostr.7867s1342, Bostr.6251s0024, Bostr.26675s0102, Bostr.7128s0527, Bostr.14419s0031, Bostr.27895s0032, Bostr.13175s0050, Bostr.14419s0028, Bostr.7867s0065, Bostr.18473s0193, Bostr.2902s0020, Bostr.7867s1386, Bostr.29223s0112, Bostr.20055s0086,
Bostr.20055s0067, Bostr.3279s0028, Bostr.19424s0093, Bostr.7867s0230, Bostr.2128s0165, Bostr.13129s0052, Bostr.0597s0054, Bostr.17016s0019, Bostr.7867s1057, Bostr.7867s0373, Bostr.20505s0125, Bostr.25542s0131, Bostr.7867s0463, Bostr.19424s0991, Bostr.0597s0119, Bostr.4824s0040, Bostr.10273s0379, Bostr.26675s0130, Bostr.1460s0113, Bostr.25219s0474, Bostr.11793s0083, Bostr.6251s0056, Bostr.18473s0293, Bostr.2983s0001, Bostr.25463s0116,
Bostr.7867s0069, Bostr.25219s0162, Bostr.20505s0138, Bostr.25993s0087, Bostr.6864s0075, Bostr.20129s0045, Bostr.7200s0105, Bostr.5224s0027, Bostr.24340s0011, Bostr.0556s0599, Bostr.26833s0056, Bostr.7128s0589, Bostr.14419s0014, Bostr.0568s0244, Bostr.2983s0044, Bostr.18473s0389, Bostr.6251s0052, Bostr.12659s0208, Bostr.1460s0013, Bostr.26959s0348, Bostr.26833s0976, Bostr.24399s0057, Bostr.27895s0115, Bostr.27991s0012, Bostr.6251s0063,
Bostr.10273s0409, Bostr.9345s0005, Bostr.17584s0010, Bostr.25993s0557, Bostr.16335s0068, Bostr.19424s0135, Bostr.26833s0932, Bostr.7867s1216, Bostr.0597s0085, Bostr.12659s0016, Bostr.18351s0088, Bostr.0556s0726, Bostr.6864s0221, Bostr.20129s0036, Bostr.7867s0732, Bostr.29223s0145, Bostr.10064s0017, Bostr.26527s0207, Bostr.15774s0257, Bostr.26833s0121, Bostr.29246s0020, Bostr.2983s0150, Bostr.25463s0284, Bostr.24513s0101, Bostr.20055s0073,
Bostr.7867s0663, Bostr.7867s0485, Bostr.22252s0374, Bostr.5763s0069, Bostr.7867s0077, Bostr.3148s0048, Bostr.13671s0320, Bostr.9345s0074, Bostr.7305s0036, Bostr.13083s0005, Bostr.12659s0017, Bostr.26833s0335, Bostr.7128s0104, Bostr.13129s0090, Bostr.20505s0119, Bostr.26833s0262, Bostr.8819s0091, Bostr.20129s0156, Bostr.19427s0015, Bostr.2902s0391, Bostr.7867s1343, Bostr.28625s0168, Bostr.7305s0087, Bostr.26675s0312, Bostr.2392s0062,
Bostr.30275s0212, Bostr.30057s0097, Bostr.10273s0256, Bostr.26326s0055, Bostr.0568s0263, Bostr.27895s0127, Bostr.22252s0176, Bostr.23794s0219, Bostr.30275s0386, Bostr.5022s0034, Bostr.15774s0282, Bostr.26527s0373, Bostr.9638s0043, Bostr.30275s0075, Bostr.6251s0045, Bostr.27895s0073, Bostr.7867s0566, Bostr.22252s0175, Bostr.6864s0047, Bostr.23794s0156, Bostr.18351s0230, Bostr.0556s0733, Bostr.26833s0826, Bostr.23794s0787, Bostr.23794s0022,
Bostr.7867s1189, Bostr.10273s0099, Bostr.18473s0070, Bostr.25219s0415, Bostr.26959s0101, Bostr.26527s0374, Bostr.25219s0073, Bostr.28625s0139, Bostr.2570s0159, Bostr.3148s0198, Bostr.2570s0223, Bostr.0556s0015, Bostr.0556s0097, Bostr.0597s0075, Bostr.13129s0290, Bostr.19424s0251, Bostr.18351s0302, Bostr.12659s0129, Bostr.26833s0225, Bostr.25993s0508, Bostr.26326s0117, Bostr.13129s0480, Bostr.2570s0090, Bostr.13129s0231, Bostr.25993s0200,
Bostr.12659s0320, Bostr.25993s0594, Bostr.7867s0538, Bostr.3359s0047, Bostr.19424s0363, Bostr.5022s0030, Bostr.26675s0313, Bostr.1460s0007, Bostr.0568s0069, Bostr.15774s0196, Bostr.14419s0030, Bostr.7305s0048, Bostr.5022s0016, Bostr.18351s0048, Bostr.25219s0143, Bostr.18473s0069, Bostr.10273s0157, Bostr.2199s0009, Bostr.19424s1124, Bostr.6251s0044, Bostr.7867s0720, Bostr.10064s0016, Bostr.28794s0034, Bostr.7867s1526, Bostr.25219s0213,
Bostr.26833s0388, Bostr.22252s0233, Bostr.19424s0250, Bostr.7867s1539, Bostr.23794s0508, Bostr.13158s0083, Bostr.0697s0112, Bostr.26833s0099, Bostr.27991s0026, Bostr.23794s0683, Bostr.12659s0067, Bostr.15697s0230, Bostr.9345s0012, Bostr.19424s0990, Bostr.7128s0537, Bostr.2902s0030, Bostr.7867s0838, Bostr.23794s0359, Bostr.26833s0700, Bostr.7867s1441, Bostr.25993s0590, Bostr.4824s0061, Bostr.26675s0299, Bostr.26527s0206, Bostr.0697s0085,
Bostr.19424s0155, Bostr.29044s0018, Bostr.7867s0359, Bostr.23794s0019, Bostr.25542s0051, Bostr.20129s0037, Bostr.19424s0118, Bostr.15697s0331, Bostr.2983s0090, Bostr.3640s0007, Bostr.7128s0469, Bostr.15697s0369, Bostr.2902s0258, Bostr.20505s0120, Bostr.7128s0357, Bostr.26833s0937, Bostr.15774s0242, Bostr.0568s0486, Bostr.2128s0054, Bostr.7128s0624, Bostr.7903s0130, Bostr.5325s0094, Bostr.0697s0138, Bostr.0568s0262, Bostr.0568s0347,
Bostr.25219s0291, Bostr.15697s0022, Bostr.7867s1516, Bostr.26833s0263, Bostr.10689s0080, Bostr.6864s0048, Bostr.18351s0353, Bostr.15774s0183, Bostr.7867s1324, Bostr.25463s0319, Bostr.3288s0090, Bostr.13208s0036, Bostr.16335s0023, Bostr.2021s0112, Bostr.26675s0444, Bostr.0124s0162, Bostr.26527s0428, Bostr.7867s0295, Bostr.26833s0120, Bostr.10273s0334, Bostr.7128s0073, Bostr.26833s0954, Bostr.12659s0040, Bostr.7867s0843, Bostr.25219s0559

Targets with a motif in a conserved element (437):
Bostr.0124s0077, Bostr.0124s0131, Bostr.0556s0141, Bostr.0556s0173, Bostr.0556s0375, Bostr.0556s0472, Bostr.0556s0628, Bostr.0556s0695, Bostr.0556s0749, Bostr.0568s0166, Bostr.0568s0278, Bostr.0568s0294, Bostr.0568s0351, Bostr.0568s0400, Bostr.0568s0439, Bostr.0568s0550, Bostr.0568s0564, Bostr.0568s0568, Bostr.0597s0001, Bostr.0597s0066, Bostr.0597s0117, Bostr.0597s0145, Bostr.0597s0189, Bostr.0697s0061, Bostr.0697s0126,
Bostr.0899s0003, Bostr.10040s0060, Bostr.10040s0116, Bostr.10058s0036, Bostr.10058s0044, Bostr.10199s0138, Bostr.10199s0157, Bostr.10273s0133, Bostr.10273s0171, Bostr.10273s0193, Bostr.10273s0285, Bostr.10273s0370, Bostr.10273s0372, Bostr.10689s0076, Bostr.10689s0077, Bostr.10689s0099, Bostr.11793s0009, Bostr.11793s0055, Bostr.11793s0057, Bostr.11793s0091, Bostr.12302s0058, Bostr.12302s0085, Bostr.12659s0060, Bostr.12659s0150, Bostr.12659s0181,
Bostr.12659s0204, Bostr.12722s0033, Bostr.12938s0007, Bostr.13129s0011, Bostr.13129s0232, Bostr.13129s0239, Bostr.13129s0352, Bostr.13129s0377, Bostr.13129s0418, Bostr.13129s0437, Bostr.13158s0068, Bostr.13158s0136, Bostr.13158s0140, Bostr.13158s0171, Bostr.13158s0219, Bostr.13158s0268, Bostr.13158s0357, Bostr.13175s0026, Bostr.13175s0041, Bostr.13175s0088, Bostr.13208s0047, Bostr.13208s0048, Bostr.13404s0049, Bostr.13671s0008, Bostr.13671s0088,
Bostr.13671s0241, Bostr.13671s0242, Bostr.13671s0262, Bostr.13671s0271, Bostr.13671s0272, Bostr.13671s0329, Bostr.13671s0425, Bostr.14419s0050, Bostr.1460s0021, Bostr.1460s0064, Bostr.1460s0109, Bostr.1460s0117, Bostr.1460s0142, Bostr.1460s0176, Bostr.15654s0097, Bostr.15697s0005, Bostr.15697s0085, Bostr.15697s0286, Bostr.15697s0313, Bostr.15697s0361, Bostr.15774s0104, Bostr.15774s0211, Bostr.15774s0253, Bostr.15774s0254, Bostr.15860s0004,
Bostr.16335s0014, Bostr.16335s0077, Bostr.16335s0078, Bostr.18351s0019, Bostr.18351s0063, Bostr.18351s0239, Bostr.18351s0246, Bostr.18351s0314, Bostr.18351s0439, Bostr.18473s0081, Bostr.18473s0124, Bostr.18473s0259, Bostr.18473s0276, Bostr.19046s0029, Bostr.19046s0043, Bostr.19046s0044, Bostr.19046s0082, Bostr.19046s0106, Bostr.19424s0012, Bostr.19424s0106, Bostr.19424s0140, Bostr.19424s0146, Bostr.19424s0177, Bostr.19424s0228, Bostr.19424s0239,
Bostr.19424s0265, Bostr.19424s0321, Bostr.19424s0349, Bostr.19424s0432, Bostr.19424s0540, Bostr.19424s0622, Bostr.19424s0632, Bostr.19424s0666, Bostr.19424s0722, Bostr.19424s0787, Bostr.19424s0832, Bostr.19424s0867, Bostr.19424s0968, Bostr.19424s0969, Bostr.19424s1040, Bostr.19424s1099, Bostr.19424s1127, Bostr.20055s0085, Bostr.20129s0008, Bostr.20129s0105, Bostr.20129s0180, Bostr.20129s0191, Bostr.20129s0236, Bostr.20129s0304, Bostr.20129s0395,
Bostr.20129s0424, Bostr.20129s0461, Bostr.20129s0512, Bostr.20129s0535, Bostr.20129s0539, Bostr.20129s0540, Bostr.20505s0167, Bostr.20505s0168, Bostr.20505s0185, Bostr.20505s0187, Bostr.20903s0005, Bostr.20903s0041, Bostr.20903s0061, Bostr.20903s0062, Bostr.20910s0001, Bostr.2128s0007, Bostr.2128s0078, Bostr.2128s0140, Bostr.2199s0006, Bostr.22157s0052, Bostr.22157s0061, Bostr.22252s0022, Bostr.22252s0040, Bostr.22252s0041, Bostr.22252s0115,
Bostr.22252s0167, Bostr.22252s0254, Bostr.22252s0259, Bostr.22252s0281, Bostr.22252s0296, Bostr.22252s0352, Bostr.23794s0008, Bostr.23794s0010, Bostr.23794s0071, Bostr.23794s0094, Bostr.23794s0097, Bostr.23794s0127, Bostr.23794s0210, Bostr.23794s0238, Bostr.23794s0273, Bostr.23794s0288, Bostr.23794s0337, Bostr.23794s0512, Bostr.23794s0513, Bostr.23794s0639, Bostr.23794s0664, Bostr.23794s0665, Bostr.23794s0747, Bostr.23794s0861, Bostr.2392s0035,
Bostr.24399s0023, Bostr.24513s0048, Bostr.24513s0049, Bostr.24513s0139, Bostr.24513s0150, Bostr.25219s0009, Bostr.25219s0087, Bostr.25219s0194, Bostr.25219s0195, Bostr.25219s0314, Bostr.25219s0336, Bostr.25219s0337, Bostr.25219s0537, Bostr.25463s0011, Bostr.25463s0093, Bostr.25463s0096, Bostr.25463s0120, Bostr.25463s0136, Bostr.25463s0233, Bostr.25463s0408, Bostr.25542s0161, Bostr.25542s0214, Bostr.25542s0220, Bostr.25570s0022, Bostr.25570s0023,
Bostr.2570s0088, Bostr.2570s0143, Bostr.2570s0212, Bostr.2570s0261, Bostr.2570s0302, Bostr.25993s0076, Bostr.25993s0084, Bostr.25993s0215, Bostr.25993s0271, Bostr.25993s0272, Bostr.25993s0273, Bostr.25993s0379, Bostr.25993s0422, Bostr.25993s0432, Bostr.2618s0024, Bostr.2618s0025, Bostr.2618s0027, Bostr.2618s0044, Bostr.26527s0027, Bostr.26527s0049, Bostr.26527s0082, Bostr.26527s0085, Bostr.26527s0086, Bostr.26527s0093, Bostr.26527s0174,
Bostr.26527s0267, Bostr.26527s0348, Bostr.26527s0349, Bostr.26527s0367, Bostr.26527s0442, Bostr.26675s0358, Bostr.26675s0394, Bostr.26675s0405, Bostr.26675s0425, Bostr.26833s0044, Bostr.26833s0050, Bostr.26833s0175, Bostr.26833s0236, Bostr.26833s0239, Bostr.26833s0307, Bostr.26833s0316, Bostr.26833s0329, Bostr.26833s0366, Bostr.26833s0372, Bostr.26833s0378, Bostr.26833s0404, Bostr.26833s0440, Bostr.26833s0475, Bostr.26833s0507, Bostr.26833s0526,
Bostr.26833s0713, Bostr.26833s0789, Bostr.26833s0814, Bostr.26833s0845, Bostr.26833s0846, Bostr.26833s0944, Bostr.26833s0950, Bostr.26833s0951, Bostr.26959s0106, Bostr.26959s0168, Bostr.27895s0148, Bostr.27895s0149, Bostr.27991s0006, Bostr.27991s0075, Bostr.27991s0082, Bostr.27991s0196, Bostr.27991s0215, Bostr.27991s0216, Bostr.28625s0002, Bostr.28625s0124, Bostr.28625s0299, Bostr.2902s0064, Bostr.2902s0073, Bostr.2902s0099, Bostr.2902s0187,
Bostr.2902s0199, Bostr.2902s0285, Bostr.2902s0286, Bostr.2902s0293, Bostr.2902s0374, Bostr.2902s0376, Bostr.29223s0046, Bostr.29223s0082, Bostr.29223s0122, Bostr.29223s0190, Bostr.29246s0011, Bostr.29246s0017, Bostr.29246s0046, Bostr.29514s0046, Bostr.29827s0217, Bostr.29827s0254, Bostr.2983s0006, Bostr.2983s0045, Bostr.2983s0059, Bostr.2983s0126, Bostr.2983s0211, Bostr.30275s0226, Bostr.30275s0248, Bostr.30275s0274, Bostr.3053s0020,
Bostr.3148s0088, Bostr.3288s0040, Bostr.3288s0042, Bostr.3288s0046, Bostr.3288s0119, Bostr.3288s0156, Bostr.3288s0168, Bostr.3288s0169, Bostr.3359s0070, Bostr.3359s0087, Bostr.3359s0104, Bostr.3359s0142, Bostr.3359s0144, Bostr.3359s0150, Bostr.3359s0175, Bostr.3640s0167, Bostr.4824s0022, Bostr.4824s0051, Bostr.5022s0014, Bostr.5022s0038, Bostr.5022s0039, Bostr.5022s0049, Bostr.5022s0057, Bostr.5022s0058, Bostr.5022s0069,
Bostr.5022s0082, Bostr.5022s0104, Bostr.5325s0026, Bostr.5342s0023, Bostr.5763s0023, Bostr.5763s0034, Bostr.5763s0038, Bostr.6251s0002, Bostr.6251s0003, Bostr.6251s0077, Bostr.6251s0097, Bostr.6251s0169, Bostr.6758s0024, Bostr.6864s0056, Bostr.6864s0058, Bostr.6864s0074, Bostr.6864s0097, Bostr.6864s0147, Bostr.6864s0164, Bostr.6864s0168, Bostr.6864s0169, Bostr.6864s0178, Bostr.6864s0183, Bostr.6864s0236, Bostr.7128s0015,
Bostr.7128s0080, Bostr.7128s0120, Bostr.7128s0147, Bostr.7128s0239, Bostr.7128s0249, Bostr.7128s0271, Bostr.7128s0277, Bostr.7128s0278, Bostr.7128s0434, Bostr.7128s0526, Bostr.7128s0535, Bostr.7128s0597, Bostr.7128s0598, Bostr.7128s0611, Bostr.7128s0612, Bostr.7128s0663, Bostr.7128s0677, Bostr.7200s0124, Bostr.7305s0013, Bostr.7305s0082, Bostr.7305s0083, Bostr.7867s0005, Bostr.7867s0094, Bostr.7867s0265, Bostr.7867s0267,
Bostr.7867s0357, Bostr.7867s0406, Bostr.7867s0536, Bostr.7867s0539, Bostr.7867s0575, Bostr.7867s0648, Bostr.7867s0713, Bostr.7867s0783, Bostr.7867s0790, Bostr.7867s0791, Bostr.7867s0828, Bostr.7867s0830, Bostr.7867s0831, Bostr.7867s0998, Bostr.7867s1127, Bostr.7867s1170, Bostr.7867s1333, Bostr.7867s1402, Bostr.7867s1403, Bostr.7867s1489, Bostr.7867s1491, Bostr.7867s1544, Bostr.7867s1598, Bostr.7903s0017, Bostr.7903s0035,
Bostr.7903s0043, Bostr.7903s0143, Bostr.7903s0144, Bostr.8169s0048, Bostr.8819s0094, Bostr.8819s0176, Bostr.8819s0177, Bostr.9017s0001, Bostr.9017s0012, Bostr.9345s0021, Bostr.9638s0001, Bostr.9638s0003
